Folate biosynthesis in Neoasaia chiangmaiensis NBRC 101099

Genome GCF_002005465.1 (Alphaproteobacteria); 5 of 9 orthologous groups present.

- FolE, GTP cyclohydrolase I (COG0302; EC 3.5.4.16): A0U93_RS13105 (WP_077807721.1, 218 aa)
  GTP + H2O = 7,8-dihydroneopterin 3'-triphosphate + formate + H(+)
- FolB, Dihydroneopterin aldolase (COG1539; EC 4.1.2.25): A0U93_RS13100 (WP_077807720.1, 287 aa)
  7,8-dihydroneopterin = 6-hydroxymethyl-7,8-dihydropterin + glycolaldehyde
- FolK, 7,8-dihydro-6-hydroxymethylpterin-pyrophosphokinase (COG0801; EC 2.7.6.3): A0U93_RS13100 (WP_077807720.1, 287 aa)
  6-hydroxymethyl-7,8-dihydropterin + ATP = (7,8-dihydropterin-6-yl)methyl diphosphate + AMP + H(+)
- FolP, Dihydropteroate synthase (COG0294; EC 2.5.1.15): A0U93_RS13095 (WP_147150650.1, 295 aa)
  (7,8-dihydropterin-6-yl)methyl diphosphate + 4-aminobenzoate = 7,8-dihydropteroate + diphosphate
- FolC, Folylpolyglutamate synthase/Dihydrofolate synthase (COG0285; EC 6.3.2.12;EC 6.3.2.17): A0U93_RS08735 (WP_077807017.1, 438 aa)
  7,8-dihydropteroate + L-glutamate + ATP = 7,8-dihydrofolate + ADP + phosphate + H(+); (6S)-5,6,7,8-tetrahydrofolyl-(gamma-L-Glu)(n) + L-glutamate + ATP = (6S)-5,6,7,8-tetrahydrofolyl-(gamma-L-Glu)(n+1) + ADP + phosphate + H(+)
Not found in this genome: FolE2 (COG1469), NIF3 (COG0327), PhoA (COG1785), FolA (COG0262)
